Panx1
Organism: Mus musculus (translated from human by orthology)
Modification: phosphorylation
Evidence: text mining, prediction, high-throughput screens or automatic expansion of pathway diagrams; not curated as such by hand; the effect may be indirect
Protein name: Pannexin-1

Proteins and sites reported downstream:
Panx1: Tyr198 [REACH; PMID 30814251]